Organism: Candidatus Comchoanobacter bicostacola Comchoano-1, genome GCF_024172705.1 (Gammaproteobacteria); 8 of 9 orthologous groups of one pathway present.

- SecA, Preprotein translocase subunit SecA (COG0653): MMH89_RS00720 (WP_258568471.1, 838 aa)
- SecB, Preprotein translocase subunit SecB (COG1952): MMH89_RS02500 (WP_258567878.1, 144 aa)
- SecE, Preprotein translocase subunit SecE (COG0690): MMH89_RS03635 (WP_258568095.1, 120 aa)
- SecG, Protein translocase subunit SecG (COG1314): MMH89_RS01275 (WP_258568572.1, 90 aa)
- SecY, Preprotein translocase subunit SecY (COG0201): MMH89_RS03475 (WP_258568063.1, 435 aa)
- Srp, Signal recognition particle GTPase Srp/Ffh (COG0541): MMH89_RS03335 (WP_258568036.1, 444 aa)
- FtsY, Signal recognition particle GTPase FtsY (COG0552): MMH89_RS00290 (WP_258568389.1, 302 aa)
- YidC, Membrane protein insertase Oxa1/YidC/SpoIIIJ (COG0706): MMH89_RS00025 (WP_258568338.1, 539 aa)
Not found in this genome: Oxa1 (COG1422)

Pathway or system: Sec pathway.
